Organism: Thermomonas haemolytica. Proteins placed by automatic annotation (unreviewed entries).

Sub-pathway: heme O from protoheme
Step 1 of 1: heme o synthase (EC 2.5.1.141). Genes: cyoE (EDC34_11319, A0A4R3MUB2)
  heme b + (2E,6E)-farnesyl diphosphate + H2O = Fe(II)-heme o + diphosphate [RHEA:28070]

Pathway: heme O biosynthesis (porphyrin-containing compound metabolism) in Thermomonas haemolytica.
